L-phenylalanine biosynthesis in Acerihabitans arboris

Class: Amino-acid biosynthesis. Proteins placed by automatic annotation (unreviewed entries).

Sub-pathway: phenylpyruvate from prephenate
Step 1 of 1: prephenate dehydratase (EC 4.2.1.51); chorismate mutase (EC 5.4.99.5). Genes: pheA (GRH90_00035, A0A845S8U7)
  prephenate + H(+) = 3-phenylpyruvate + CO2 + H2O [RHEA:21648]
  chorismate = prephenate [RHEA:13897]
